L-tryptophan biosynthesis in Allocoleopsis franciscana PCC 7113

Class: Amino-acid biosynthesis. Proteins placed by automatic annotation (unreviewed entries).

Sub-pathway: L-tryptophan from chorismate
Step 1 of 5: anthranilate synthase (EC 4.1.3.27). Genes: trpE (Mic7113_2921, K9WER7)
  chorismate + L-glutamine = anthranilate + pyruvate + L-glutamate + H(+) [RHEA:21732]
Step 2 of 5: anthranilate phosphoribosyltransferase (EC 2.4.2.18). Genes: trpD (Mic7113_0594, K9W7Z4)
  N-(5-phospho-beta-D-ribosyl)anthranilate + diphosphate = 5-phospho-alpha-D-ribose 1-diphosphate + anthranilate [RHEA:11768]
Step 3 of 5: phosphoribosylanthranilate isomerase (EC 5.3.1.24). Genes: trpF (Mic7113_1127, K9W9F5), trpF (Mic7113_5188, K9WKX7)
  N-(5-phospho-beta-D-ribosyl)anthranilate = 1-(2-carboxyphenylamino)-1-deoxy-D-ribulose 5-phosphate [RHEA:21540]
Step 4 of 5: indole-3-glycerol-phosphate synthase (EC 4.1.1.48). Genes: trpC (Mic7113_5693, K9WNG8)
  1-(2-carboxyphenylamino)-1-deoxy-D-ribulose 5-phosphate + H(+) = (1S,2R)-1-C-(indol-3-yl)glycerol 3-phosphate + CO2 + H2O [RHEA:23476]
Step 5 of 5: tryptophan synthase (EC 4.2.1.20). Genes: trpA (Mic7113_0176, K9W7D1), trpB (Mic7113_3372, K9WH67)
  (1S,2R)-1-C-(indol-3-yl)glycerol 3-phosphate + L-serine = D-glyceraldehyde 3-phosphate + L-tryptophan + H2O [RHEA:10532]
